A KEGG organism pathway
Organism: Halomonas kashgarensis (Prokaryotes > Bacteria > other Gammaproteobacteria > Halomonas)
Derived from the reference map by orthology, which does not show that the pathway is active here.
Only part of this genome's gene assignments is listed here.

Reactions
- dTDP-glucose => dTDP-4-oxo-6-deoxy-D-glucose. dTDP-glucose <=> dTDP-4-oxo-6-deoxy-D-glucose + H2O (R06513, EC 4.2.1.46). Catalysed by dTDP-glucose 4,6-dehydratase: rfbB (R5M92_13440).

This pathway is Acarbose and validamycin biosynthesis - Halomonas kashgarensis.
KEGG pathway hka00525
Class: Metabolism > Biosynthesis of other secondary metabolites
